Organism: Arabidopsis thaliana
Source: AraCyc 15.0
This pathway was predicted computationally in this organism.

Reactions in order:
1. a 5,10-methenyltetrahydrofolate + H2O <=> a 10-formyltetrahydrofolate + H+ (EC 3.5.4.9)
   enzyme: methenyltetrahydrofolate cyclohydrolase, encoded by AT3G12290.1, AT4G00620.1, AT4G00600.1, AT2G38660.1; evidence: computational
2. a 10-formyltetrahydrofolate + N1-(5-phospho-β-D-ribosyl)glycinamide => a tetrahydrofolate + N2-formyl-N1-(5-phospho-β-D-ribosyl)glycinamide + H+ (EC 2.1.2.2)
   enzyme: phosphoribosylglycinamide formyltransferase, encoded by AT1G31220.1; evidence: experimental, PMID 7920700

Genes (5): AT3G12290, EMB3127, AT4G00600, AT2G38660, AT1G31220

Pathway name: tetrahydrofolate salvage from 5,10-methenyltetrahydrofolate

Identifier: PWY-6613
Synonyms: folic acid salvage; folate salvage; THF salvage
Pathway class: Folate Biosynthesis
Linked pathways: tetrahydropteroyl mono-L-glutamate -> folate polyglutamylation
Evidence: computational

Summary:
Supporting evidence for this pathway in Arabidopsis thaliana col: This pathway is on the list of Accept-If-Predicted Pathways, which includes pathways that are present widely throughout the plant kingdom. 

Summary from MetaCyc:

General Background

Tetrahydrofolate (vitamin B9) and its derivatives, commonly termed folates, are essential cofactors that facilitate the transfer of one-carbon units from donor molecules into important biosynthetic pathways leading to methionine, purine, and pyrimidine biosynthesis. Folates also mediate the interconversion of serine and glycine, play a role in histidine catabolism [PMID 11001804], and in plants are also involved in photorespiration, amino acid metabolism and chloroplastic protein biosynthesis [PMID 11960743] [PMID 12644692].

Folates are abundant in green leaves, and folic acid was initially isolated from a large amount (four tons) of spinach leaves. The name folate is derived from the Latin folium (leaf) [PMID 3067148].

Folates are modified by the addition of glutamate moieties conjugated one to another via a series of γ-glutamyl links to form an oligo-γ-glutamyl tail. The polyglutamylated forms are usually preferred by the enzymes that use folates since the turnover rate of those compounds is markedly increased [PMID 9190084]. In addition, in eukaryotic cells the glutamylated forms of folate facilitate the retention of the vitamin within the cell and its subcellular compartments [PMID 1916088].

tetrahydropteroyl mono-L-glutamate (H4PteGlu1) is merely the parent structure of this large family of coenzymes. Members of the family differ in the oxidation state of the pteridine ring, the character of the one-carbon substituent at the N5 and N10 positions (see folate transformations I), and the number of conjugated glutamate residues (see folate polyglutamylation).

About This Pathway

While plants and many microorganisms can synthesize folate coenzymes by the de novo synthesis pathway (see superpathway of tetrahydrofolate biosynthesis), many of them are also capable of salvaging folate from different varieties, such as the 5,10-methenyl form, or the 5- or 10-formyl forms. This pathway describes the conversion of pre-existing 5,10-methylene-tetrahydrofolate and N10-formyl-tetrahydrofolate to tetrahydrofolate.

As vertebrates are not able to synthesize folate in vivo, they are absolutely dependent on nutritional sources, making folate a vitamin. Food folates exist mainly as the polyglutamylated forms N5-methyl-tetrahydrofolate and N10-formyl-tetrahydrofolate (formyl-H4PteGlun) [PMID 405403]. The polyglutamyl folates are first hydrolyzed to monoglutamate forms by γ-glutamyl hydrolase, and subsequently metabolized into N5-methyl-tetrahydropteroyl mono-L-glutamate. More about that process is found at the pathway glutamate removal from folates.

Insufficient supply of the vitamin in vertebrates leads to anemia in adults, and has been shown to cause neural tube malformation in human embryos [PMID 11744531]. In addition, folate defficiency has been linked to a number of other birth defects, several types of cancer, dementia, affective disorders, Down's syndrom, and serious conditions affecting pregnancy outcome (for a review, see [PMID 11001804]).
